Organism: Legionella geestiana. Proteins placed by automatic annotation (unreviewed entries).

Sub-pathway: glutathione from L-cysteine and L-glutamate
Step 2 of 2: glutathione synthase (EC 6.3.2.3). Genes: gshB (Lgee_1723, A0A0W0TPE3)
  gamma-L-glutamyl-L-cysteine + glycine + ATP = glutathione + ADP + phosphate + H(+) [RHEA:13557]

Pathway: glutathione biosynthesis (sulfur metabolism) in Legionella geestiana.
